One subsystem of EMBL GEMs Shewanella mangrovi YQH10, a genome-scale metabolic model of Shewanella mangrovi YQH10: 112 reactions and 66 genes.
The model file names no subsystems; reactions are grouped by the subsystem or pathway that their identifiers have in BiGG, VMH, KEGG or MetaCyc, so a group may be only a fragment of its pathway.

1. 2',3'-cyclic-nucleotide phosphodiesterase (UMP) (periplasm), EC 3.1.4.16
   2',3'-Cyclic UMP + H2O → 3'-UMP + H+  (periplasm)
   Genes: WP_052074761.1

2. 3'-nucleotidase (UMP) (periplasm), EC 3.1.3.6
   3'-UMP + H2O → Phosphate + Uridine  (periplasm)
   Genes: WP_052074761.1

3. 2',3'-cyclic-nucleotide phosphodiesterase (CMP) (periplasm), EC 3.1.4.16
   2',3'-Cyclic CMP + H2O → 3'-cmp + H+  (periplasm)
   Genes: WP_052074761.1

4. 3'-nucleotidase (CMP) (periplasm), EC 3.1.3.6
   3'-cmp + H2O → Cytidine + Phosphate  (periplasm)
   Genes: WP_052074761.1

5. 2',3'-cyclic-nucleotide phosphodiesterase (AMP) (periplasm), EC 3.1.4.16
   2',3'-Cyclic AMP + H2O → 3'-AMP + H+  (periplasm)
   Genes: WP_052074761.1

6. 3'-nucleotidase (AMP) (periplasm), EC 3.1.3.6
   3'-AMP + H2O → Adenosine + Phosphate  (periplasm)
   Genes: WP_052074761.1

7. 2',3'-cyclic-nucleotide phosphodiesterase (GMP) (periplasm), EC 3.1.4.16
   2',3'-Cyclic GMP + H2O → 3'-GMP + H+  (periplasm)
   Genes: WP_052074761.1

8. 3'-nucleotidase (GMP) (periplasm), EC 3.1.3.6
   3'-GMP + H2O → Guanosine + Phosphate  (periplasm)
   Genes: WP_052074761.1

9. Adenylate kinase, EC 2.7.4.3
   AMP + ATP ⇌ 2 ADP  (cytosol)
   Genes: WP_037443125.1

10. Adentylate kinase (GTP), EC 2.7.4.4
   AMP + GTP ⇌ ADP + GDP  (cytosol)
   Genes: WP_037443125.1

11. Adenylate cyclase, EC 4.6.1.1
   ATP → CAMP + Diphosphate  (cytosol)
   Genes: WP_037441932.1 or WP_037442610.1

12. 3',5'-cyclic-nucleotide phosphodiesterase, EC 3.1.4.53
   CAMP + H2O → AMP + H+  (cytosol)
   Genes: WP_037439774.1 or WP_037443110.1

13. Ap4A synthetase, EC 2.7.7
   2 ATP + H+ → P1,P4-Bis(5'-adenosyl) tetraphosphate + Diphosphate  (cytosol)
   Genes: WP_037442619.1

14. Ap4A hydrolase, EC 3.6.1.41
   P1,P4-Bis(5'-adenosyl) tetraphosphate + H2O → 2 ADP + 2 H+  (cytosol)
   Genes: WP_037443427.1

15. ATP amine hydrolysis (spontaneous), EC 3.5.4.18
   ATP + H+ + H2O → ITP + Ammonium  (cytosol)
   Genes: none (spontaneous)

16. Adentylate kinase (ITP)
   AMP + ITP ⇌ ADP + IDP  (cytosol)
   Genes: WP_037443125.1

17. Nucleoside-triphosphatase (ITP), EC 3.6.1.5
   H2O + ITP → H+ + IDP + Phosphate  (cytosol)
   Genes: WP_037442549.1 or WP_037445698.1

18. Nucleoside triphosphate pyrophosphorylase (itp), EC 3.6.1.8
   H2O + ITP → H+ + IMP + Diphosphate  (cytosol)
   Genes: WP_037439270.1

19. 5'-nucleotidase (IMP), EC 3.1.3.5
   H2O + IMP → Inosine + Phosphate  (cytosol)
   Genes: WP_037441104.1

20. Insosine kinase, EC 2.7.1.73
   ATP + Inosine → ADP + H+ + IMP  (cytosol)
   Genes: WP_037443121.1

21. Purine-nucleoside phosphorylase (Inosine), EC 2.4.2.15
   Inosine + Phosphate ⇌ Hypoxanthine + Alpha-D-Ribose 1-phosphate  (cytosol)
   Genes: WP_037443533.1

22. Hypoxanthine dehydrogenase, EC 1.17.1.4
   H2O + Hypoxanthine + Nicotinamide adenine dinucleotide → H+ + Nicotinamide adenine dinucleotide - reduced + Xanthine  (cytosol)
   Genes: WP_037441594.1 or WP_052074592.1

23. Purine-nucleoside phosphorylase (Xanthosine), EC 2.4.2.1
   Phosphate + Xanthosine ⇌ Alpha-D-Ribose 1-phosphate + Xanthine  (cytosol)
   Genes: WP_037443533.1

24. Purine-nucleoside phosphorylase (Adenosine), EC 2.4.2.1
   Adenosine + Phosphate ⇌ Adenine + Alpha-D-Ribose 1-phosphate  (cytosol)
   Genes: WP_037443533.1

25. Adenine phosphoribosyltransferase, EC 2.4.2.8
   Adenine + 5-Phospho-alpha-D-ribose 1-diphosphate → AMP + Diphosphate  (cytosol)
   Genes: WP_037443137.1

26. Purine-nucleoside phosphorylase (Deoxyadenosine), EC 2.4.2.1
   Deoxyadenosine + Phosphate ⇌ 2-Deoxy-D-ribose 1-phosphate + Adenine  (cytosol)
   Genes: WP_037443533.1

27. Deoxyuridine phosphorylase, EC 2.4.2.4
   Deoxyuridine + Phosphate ⇌ 2-Deoxy-D-ribose 1-phosphate + Uracil  (cytosol)
   Genes: WP_037443529.1 or WP_037443533.1

28. Purine-nucleoside phosphorylase (Deoxyguanosine), EC 2.4.2.4
   Deoxyguanosine + Phosphate ⇌ 2-Deoxy-D-ribose 1-phosphate + Guanine  (cytosol)
   Genes: WP_037443533.1

29. Purine-nucleoside phosphorylase (Deoxyinosine), EC 2.4.2.4
   Deoxyinosine + Phosphate ⇌ 2-Deoxy-D-ribose 1-phosphate + Hypoxanthine  (cytosol)
   Genes: WP_037443533.1

30. Thymidine phosphorylase, EC 2.4.2.4
   Phosphate + Thymidine ⇌ 2-Deoxy-D-ribose 1-phosphate + Thymine  (cytosol)
   Genes: WP_037443529.1

31. Hypoxanthine phosphoribosyltransferase (Hypoxanthine), EC 2.4.2.8
   Hypoxanthine + 5-Phospho-alpha-D-ribose 1-diphosphate → IMP + Diphosphate  (cytosol)
   Genes: WP_037442804.1

32. Guanine deaminase, EC 3.5.4.3
   Guanine + H+ + H2O → Ammonium + Xanthine  (cytosol)
   Genes: WP_037441567.1

33. Xanthine dehydrogenase, EC 1.17.1.4
   H2O + Nicotinamide adenine dinucleotide + Xanthine → H+ + Nicotinamide adenine dinucleotide - reduced + Urate  (cytosol)
   Genes: WP_037441594.1 or WP_052074592.1

34. Guanine phosphoribosyltransferase, EC 2.4.2.8
   Guanine + 5-Phospho-alpha-D-ribose 1-diphosphate → GMP + Diphosphate  (cytosol)
   Genes: WP_037442804.1

35. Guanylate kinase (GMP:ATP), EC 2.7.4.8
   ATP + GMP ⇌ ADP + GDP  (cytosol)
   Genes: WP_037442331.1

36. 5'-nucleotidase (GMP), EC 3.1.3.5
   GMP + H2O → Guanosine + Phosphate  (cytosol)
   Genes: WP_037440894.1 or WP_037441104.1

37. Guanosine kinase, EC 2.7.1.73
   ATP + Guanosine → ADP + GMP + H+  (cytosol)
   Genes: WP_037443121.1

38. Purine-nucleoside phosphorylase (Guanosine), EC 2.4.2.15
   Guanosine + Phosphate ⇌ Guanine + Alpha-D-Ribose 1-phosphate  (cytosol)
   Genes: WP_037443533.1

39. Pyrimidine-nucleoside phosphorylase (uracil), EC 2.4.2.3
   Phosphate + Uridine ⇌ Alpha-D-Ribose 1-phosphate + Uracil  (cytosol)
   Genes: WP_037445614.1

40. Uracil phosphoribosyltransferase, EC 2.4.2.9
   5-Phospho-alpha-D-ribose 1-diphosphate + Uracil → Diphosphate + UMP  (cytosol)
   Genes: WP_037439983.1

41. 5'-nucleotidase (UMP), EC 3.1.3.5
   H2O + UMP → Phosphate + Uridine  (cytosol)
   Genes: WP_037440894.1 or WP_037441104.1 or WP_037442337.1

42. Uridine kinase (GTP:Uridine), EC 2.7.1.48
   GTP + Uridine → GDP + H+ + UMP  (cytosol)
   Genes: WP_037439938.1

43. UMP kinase, EC 2.7.4.4
   ATP + UMP ⇌ ADP + UDP  (cytosol)
   Genes: WP_037439556.1 or WP_037443227.1

44. Cytidylate kinase (CMP), EC 2.7.4.25
   ATP + CMP ⇌ ADP + CDP  (cytosol)
   Genes: WP_037439556.1

45. Nucleoside-diphosphate kinase (ATP:CDP), EC 2.7.4.6
   ATP + CDP ⇌ ADP + CTP  (cytosol)
   Genes: WP_037443125.1 or WP_037443145.1

46. Nucleoside-triphosphatase (CTP), EC 3.6.1.5
   CTP + H2O → CDP + H+ + Phosphate  (cytosol)
   Genes: WP_037445698.1

47. Ribonucleoside-diphosphate reductase (CDP), EC 1.17.4.1
   CDP + Reduced thioredoxin → DCDP + H2O + Oxidized thioredoxin  (cytosol)
   Genes: WP_037444017.1 or (WP_037439569.1 and WP_037439570.1) or (WP_037439569.1 and WP_037439570.1 and WP_037444017.1)

48. Cytidylate kinase (dCMP), EC 2.7.4.25
   ATP + DCMP ⇌ ADP + DCDP  (cytosol)
   Genes: WP_037439556.1

49. Nucleoside-diphosphate kinase (ATP:dCDP), EC 2.7.4.6
   ATP + DCDP ⇌ ADP + DCTP  (cytosol)
   Genes: WP_037443125.1 or WP_037443145.1

50. DCTP deaminase, EC 3.5.4.13
   DCTP + H+ + H2O → DUTP + Ammonium  (cytosol)
   Genes: WP_037439936.1

51. DUTP diphosphatase, EC 3.6.1.23
   DUTP + H2O → DUMP + H+ + Diphosphate  (cytosol)
   Genes: WP_037445206.1

52. 5'-nucleotidase (dUMP), EC 3.1.3.89
   DUMP + H2O → Deoxyuridine + Phosphate  (cytosol)
   Genes: WP_037439536.1 or WP_037440894.1 or WP_037441104.1 or WP_037442337.1

53. Deoxyuridine kinase (ATP:Deoxyuridine), EC 2.7.1.21
   ATP + Deoxyuridine → ADP + DUMP + H+  (cytosol)
   Genes: WP_037444739.1

54. Thymidylate synthase, EC 2.1.1.45
   DUMP + 5,10-Methylenetetrahydrofolate → 7,8-Dihydrofolate + DTMP  (cytosol)
   Genes: WP_037441287.1 or WP_037442918.1

55. DTMP kinase, EC 2.7.4.9
   ATP + DTMP ⇌ ADP + DTDP  (cytosol)
   Genes: WP_037439930.1

56. Nucleoside-diphosphate kinase (ATP:dTDP), EC 2.7.4.6
   ATP + DTDP ⇌ ADP + DTTP  (cytosol)
   Genes: WP_037443125.1 or WP_037443145.1

57. Nucleoside triphosphate pyrophosphorylase (dttp), EC 3.6.1.19
   DTTP + H2O → DTMP + H+ + Diphosphate  (cytosol)
   Genes: WP_037441115.1

58. 5'-nucleotidase (dTMP), EC 3.1.3.89
   DTMP + H2O → Phosphate + Thymidine  (cytosol)
   Genes: WP_037439536.1 or WP_037440894.1 or WP_037441104.1 or WP_037442337.1

59. Thymidine kinase (ATP:thymidine), EC 2.7.1.21
   ATP + Thymidine → ADP + DTMP + H+  (cytosol)
   Genes: WP_037444739.1

60. Uridylate kinase (dUMP), EC 2.7.4.9
   ATP + DUMP ⇌ ADP + DUDP  (cytosol)
   Genes: WP_037443227.1

61. Nucleoside-diphosphate kinase (ATP:dUDP), EC 2.7.4.6
   ATP + DUDP ⇌ ADP + DUTP  (cytosol)
   Genes: WP_037443125.1 or WP_037443145.1

62. Nucleoside triphosphate pyrophosphorylase (dctp), EC 3.6.1.65
   DCTP + H2O → DCMP + H+ + Diphosphate  (cytosol)
   Genes: WP_037441115.1

63. 5'-nucleotidase (dCMP), EC 3.1.3.89
   DCMP + H2O → Deoxycytidine + Phosphate  (cytosol)
   Genes: WP_037439536.1 or WP_037440894.1 or WP_037441104.1

64. Deoxycytidine deaminase, EC 3.5.4.5
   Deoxycytidine + H+ + H2O → Deoxyuridine + Ammonium  (cytosol)
   Genes: WP_037440008.1

65. Nucleoside triphosphate pyrophosphorylase (ctp), EC 3.6.1.8
   CTP + H2O → CMP + H+ + Diphosphate  (cytosol)
   Genes: WP_037441115.1

66. Ribonucleoside triphosphate reductase  CTP, EC 1.17.4.2
   CTP + Reduced thioredoxin → DCTP + H2O + Oxidized thioredoxin  (cytosol)
   Genes: WP_037440626.1

67. Ribonucleoside-triphosphate reductase (CTP) (flavodoxin)
   CTP + Flavodoxin (reduced) - obsolete → DCTP + H2O + Flavodoxin (oxidized) - obsolete  (cytosol)
   Genes: (WP_037439526.1 and WP_037440626.1) or (WP_037439193.1 and WP_037439526.1 and WP_037440624.1 and WP_037440626.1)

68. Ribonucleoside-triphosphate reductase (CTP) (flavodoxin)
   CTP + 2 Flavodoxin reduced + 2 H+ → DCTP + 2 Flavodoxin semi oxidized + H2O  (cytosol)
   Genes: (WP_037439526.1 and WP_037440626.1) or (WP_037439193.1 and WP_037439526.1 and WP_037440624.1 and WP_037440626.1)

69. Diguanylate cyclase
   2 GTP → 2 Diphosphate + Cyclic diguanosine monophosphate  (cytosol)
   Genes: WP_037438846.1 or WP_037438890.1 or WP_037439318.1 or WP_037439336.1 or WP_037440613.1 or WP_037442268.1 or WP_037442617.1 or WP_037445448.1 or WP_037445809.1 or WP_052074492.1 or WP_052074600.1 or WP_052074611.1 or WP_052074744.1 or WP_052074746.1 or WP_052074815.1

70. GTP amine hydrolysis (spontaneous)
   GTP + H+ + H2O → Ammonium + XTP  (cytosol)
   Genes: none (spontaneous)

71. Nucleoside triphosphate pyrophosphorylase (xtp), EC 3.6.1.66
   H2O + XTP → H+ + Diphosphate + Xanthosine 5'-phosphate  (cytosol)
   Genes: WP_037439270.1

72. 5'-nucleotidase (XMP), EC 3.1.3.5
   H2O + Xanthosine 5'-phosphate → Phosphate + Xanthosine  (cytosol)
   Genes: WP_037440894.1 or WP_037441104.1

73. Linear diguanylate phosphodiesterase
   H2O + 5-Phosphoguanylyl(3->5)guanosine → 2 GMP + H+  (cytosol)

74. Nucleoside-diphosphate kinase (ATP:GDP), EC 2.7.4.6
   ATP + GDP ⇌ ADP + GTP  (cytosol)
   Genes: WP_037443125.1 or WP_037443145.1

75. Nucleoside-diphosphate kinase (ATP:UDP), EC 2.7.4.6
   ATP + UDP ⇌ ADP + UTP  (cytosol)
   Genes: WP_037443125.1 or WP_037443145.1

76. Nucleoside triphosphate pyrophosphorylase (utp), EC 3.6.1.8
   H2O + UTP → H+ + Diphosphate + UMP  (cytosol)
   Genes: WP_037441115.1

77. Ribonucleoside triphosphate reductase  UTP, EC 1.17.4.2
   Reduced thioredoxin + UTP → DUTP + H2O + Oxidized thioredoxin  (cytosol)
   Genes: WP_037440626.1

78. Ribonucleoside-triphosphate reductase (UTP) (flavodoxin)
   UTP + Flavodoxin (reduced) - obsolete → DUTP + H2O + Flavodoxin (oxidized) - obsolete  (cytosol)
   Genes: (WP_037439526.1 and WP_037440626.1) or (WP_037439193.1 and WP_037439526.1 and WP_037440624.1 and WP_037440626.1)

79. Ribonucleoside-triphosphate reductase (UTP) (flavodoxin)
   2 Flavodoxin reduced + 2 H+ + UTP → DUTP + 2 Flavodoxin semi oxidized + H2O  (cytosol)
   Genes: (WP_037439526.1 and WP_037440626.1) or (WP_037439193.1 and WP_037439526.1 and WP_037440624.1 and WP_037440626.1)

80. Nicotinate-nucleotide adenylyltransferase, EC 2.7.7.18
   ATP + H+ + Nicotinate D-ribonucleotide ⇌ Deamino-NAD+ + Diphosphate  (cytosol)
   Genes: WP_037445040.1

81. 5'-nucleotidase (CMP), EC 3.1.3.91
   CMP + H2O → Cytidine + Phosphate  (cytosol)
   Genes: WP_037440894.1 or WP_037441104.1

82. Cytidine deaminase, EC 3.5.4.5
   Cytidine + H+ + H2O → Ammonium + Uridine  (cytosol)
   Genes: WP_037440008.1

83. Cytidine kinase (GTP), EC 2.7.1.48
   Cytidine + GTP → CMP + GDP + H+  (cytosol)
   Genes: WP_037439938.1

84. 5'-nucleotidase (AMP), EC 3.1.3.5
   AMP + H2O → Adenosine + Phosphate  (cytosol)
   Genes: WP_037440894.1 or WP_037441104.1

85. Adenosine deaminase, EC 3.5.4.4
   Adenosine + H+ + H2O → Inosine + Ammonium  (cytosol)
   Genes: WP_037445337.1

86. Adenosine kinase, EC 2.7.1.74
   Adenosine + ATP → ADP + AMP + H+  (cytosol)
   Genes: WP_037443125.1

87. Nucleoside-triphosphatase (GTP), EC 3.6.5.6
   GTP + H2O → GDP + H+ + Phosphate  (cytosol)
   Genes: WP_037445698.1

88. Nucleoside triphosphate pyrophosphorylase (gtp), EC 3.6.1.8
   GTP + H2O → GMP + H+ + Diphosphate  (cytosol)
   Genes: WP_037441115.1 or WP_037445432.1

89. Nucleoside triphosphate pyrophosphorylase (atp), EC 3.6.1.8
   ATP + H2O → AMP + H+ + Diphosphate  (cytosol)
   Genes: WP_037441115.1

90. Nucleoside triphosphate tripolyhydrolase
   GTP + H2O → Guanosine + Inorganic triphosphate  (cytosol)
   Genes: WP_037439538.1 or WP_037439586.1

91. Ribonucleoside-diphosphate reductase (ADP), EC 1.17.4.1
   ADP + Reduced thioredoxin → DADP + H2O + Oxidized thioredoxin  (cytosol)
   Genes: WP_037444017.1 or (WP_037439569.1 and WP_037439570.1) or (WP_037439569.1 and WP_037439570.1 and WP_037444017.1)

92. Deoxyadenylate kinase, EC 2.7.4.3
   ATP + DAMP ⇌ ADP + DADP  (cytosol)
   Genes: WP_037443125.1 or WP_037445749.1

93. Nucleoside-diphosphate kinase (ATP:dADP), EC 2.7.4.6
   ATP + DADP ⇌ ADP + DATP  (cytosol)
   Genes: WP_037443125.1 or WP_037443145.1

94. DATP amine hydrolysis (spontaneous)
   DATP + H+ + H2O → DITP + Ammonium  (cytosol)
   Genes: none (spontaneous)

95. Nucleoside triphosphate pyrophosphorylase (ditp), EC 3.6.1.66
   DITP + H2O → DIMP + H+ + Diphosphate  (cytosol)
   Genes: WP_037439270.1

96. 5'-nucleotidase (dIMP)
   DIMP + H2O → Deoxyinosine + Phosphate  (cytosol)
   Genes: WP_037439536.1 or WP_037441104.1

97. Nucleoside triphosphate pyrophosphorylase (datp), EC 3.6.1.19
   DATP + H2O → DAMP + H+ + Diphosphate  (cytosol)
   Genes: WP_037441115.1

98. 5'-nucleotidase (dAMP), EC 3.1.3.89
   DAMP + H2O → Deoxyadenosine + Phosphate  (cytosol)
   Genes: WP_037439536.1 or WP_037440894.1 or WP_037441104.1

99. Deoxyadenosine deaminase, EC 3.5.4.4
   Deoxyadenosine + H+ + H2O → Deoxyinosine + Ammonium  (cytosol)
   Genes: WP_037445337.1

100. Ribonucleoside-diphosphate reductase (GDP), EC 1.17.4.1
   GDP + Reduced thioredoxin → DGDP + H2O + Oxidized thioredoxin  (cytosol)
   Genes: WP_037444017.1 or (WP_037439569.1 and WP_037439570.1) or (WP_037439569.1 and WP_037439570.1 and WP_037444017.1)

101. Deoxyguanylate kinase (dGMP:ATP), EC 2.7.4.8
   ATP + DGMP ⇌ ADP + DGDP  (cytosol)
   Genes: WP_037442331.1

102. Nucleoside-diphosphate kinase (ATP:dGDP), EC 2.7.4.6
   ATP + DGDP ⇌ ADP + DGTP  (cytosol)
   Genes: WP_037443125.1 or WP_037443145.1

103. Nucleoside triphosphate pyrophosphorylase (dgtp), EC 3.6.1.19
   DGTP + H2O → DGMP + H+ + Diphosphate  (cytosol)
   Genes: WP_037441115.1 or WP_037445432.1

104. 5'-nucleotidase (dGMP), EC 3.1.3.89
   DGMP + H2O → Deoxyguanosine + Phosphate  (cytosol)
   Genes: WP_037439536.1 or WP_037440894.1 or WP_037441104.1

105. Nucleoside triphosphate tripolyhydrolase, EC 3.1.5.1
   DGTP + H2O → Deoxyguanosine + Inorganic triphosphate  (cytosol)
   Genes: WP_037439538.1 or WP_037439586.1

106. Ribonucleoside-diphosphate reductase (UDP), EC 1.17.4.1
   Reduced thioredoxin + UDP → DUDP + H2O + Oxidized thioredoxin  (cytosol)
   Genes: WP_037444017.1 or (WP_037439569.1 and WP_037439570.1) or (WP_037439569.1 and WP_037439570.1 and WP_037444017.1)

107. Ribonucleoside triphosphate reductase  ATP, EC 1.17.4.2
   ATP + Reduced thioredoxin → DATP + H2O + Oxidized thioredoxin  (cytosol)
   Genes: WP_037440626.1

108. Ribonucleoside-triphosphate reductase (ATP) (flavodoxin)
   ATP + Flavodoxin (reduced) - obsolete → DATP + H2O + Flavodoxin (oxidized) - obsolete  (cytosol)
   Genes: (WP_037439526.1 and WP_037440626.1) or (WP_037439193.1 and WP_037439526.1 and WP_037440624.1 and WP_037440626.1)

109. Ribonucleoside-triphosphate reductase (ATP) (flavodoxin)
   ATP + 2 Flavodoxin reduced + 2 H+ → DATP + 2 Flavodoxin semi oxidized + H2O  (cytosol)
   Genes: (WP_037439526.1 and WP_037440626.1) or (WP_037439193.1 and WP_037439526.1 and WP_037440624.1 and WP_037440626.1)

110. Ribonucleoside triphosphate reductase  GTP, EC 1.17.4.2
   GTP + Reduced thioredoxin → DGTP + H2O + Oxidized thioredoxin  (cytosol)
   Genes: WP_037440626.1

111. Ribonucleoside-triphosphate reductase (GTP) (flavodoxin)
   GTP + Flavodoxin (reduced) - obsolete → DGTP + H2O + Flavodoxin (oxidized) - obsolete  (cytosol)
   Genes: (WP_037439526.1 and WP_037440626.1) or (WP_037439193.1 and WP_037439526.1 and WP_037440624.1 and WP_037440626.1)

112. Ribonucleoside-triphosphate reductase (GTP) (flavodoxin)
   2 Flavodoxin reduced + GTP + 2 H+ → DGTP + 2 Flavodoxin semi oxidized + H2O  (cytosol)
   Genes: (WP_037439526.1 and WP_037440626.1) or (WP_037439193.1 and WP_037439526.1 and WP_037440624.1 and WP_037440626.1)

Subsystem: Nucleotide Salvage Pathway